A KEGG organism pathway
Organism: Kaustia mangrovi (Prokaryotes > Bacteria > Alphaproteobacteria > Kaustia)
Derived from the reference map by orthology, which does not show that the pathway is active here.

Reaction sequence 1:
1. Propanoyl-CoA => (S)-Methylmalonyl-CoA. ATP + Propanoyl-CoA + HCO3- <=> ADP + Orthophosphate + (S)-Methylmalonyl-CoA (R01859, EC 6.4.1.3). Catalysed by propionyl-CoA carboxylase alpha subunit: HW532_00635; propionyl-CoA carboxylase beta subunit: HW532_00610.
2. (S)-Methylmalonyl-CoA <=> (R)-Methylmalonyl-CoA. (R)-Methylmalonyl-CoA <=> (S)-Methylmalonyl-CoA (R02765, EC 5.1.99.1). Catalysed by methylmalonyl-CoA/ethylmalonyl-CoA epimerase: mce (HW532_03075).
3. (R)-Methylmalonyl-CoA <=> Succinyl-CoA (R00833, EC 5.4.99.2). Catalysed by methylmalonyl-CoA mutase: HW532_04475, scpA (HW532_04480).

Further reactions:
  Propenoyl-CoA <=> 3-Hydroxypropionyl-CoA. 3-Hydroxypropionyl-CoA <=> Propenoyl-CoA + H2O (R03045, EC 4.2.1.17). Catalysed by enoyl-CoA hydratase: HW532_12185; 3-hydroxyacyl-CoA dehydrogenase / enoyl-CoA hydratase / 3-hydroxybutyryl-CoA epimerase: HW532_01080.
  3-Oxopropanoate => Acetyl-CoA. 3-Oxopropanoate + CoA + NAD+ <=> Acetyl-CoA + CO2 + NADH + H+ (R00705, EC 1.2.1.18, 1.2.1.27). Catalysed by malonate-semialdehyde dehydrogenase (acetylating) / methylmalonate-semialdehyde dehydrogenase: HW532_07730, HW532_09040.
  3-Oxopropanoate => Acetyl-CoA. 3-Oxopropanoate + CoA + NADP+ <=> Acetyl-CoA + CO2 + NADPH + H+ (R00706, EC 1.2.1.18). Catalysed by malonate-semialdehyde dehydrogenase (acetylating) / methylmalonate-semialdehyde dehydrogenase: HW532_07730, HW532_09040.
  (Z)-But-2-ene-1,2,3-tricarboxylate <=> (2S,3R)-3-Hydroxybutane-1,2,3-tricarboxylate. (2S,3R)-3-Hydroxybutane-1,2,3-tricarboxylate <=> (Z)-But-2-ene-1,2,3-tricarboxylate + H2O (R04425, EC 4.2.1.99). Catalysed by aconitate hydratase A / 2-methylisocitrate dehydratase: acnA (HW532_06165).
  Propanoyl-CoA <=> Propionyladenylate. Propionyladenylate + CoA <=> AMP + Propanoyl-CoA (R00926, EC 6.2.1.1, 6.2.1.17). Catalysed by acetyl-CoA synthetase: acs (HW532_11340); propionyl-CoA synthetase: HW532_05220.
  Propionyladenylate <=> Propanoate. ATP + Propanoate <=> Diphosphate + Propionyladenylate (R01354, EC 6.2.1.1, 6.2.1.17). Catalysed by acetyl-CoA synthetase: acs; propionyl-CoA synthetase: HW532_05220.
  Propanoyl phosphate <=> Propanoyl-CoA. Propanoyl-CoA + Orthophosphate <=> Propanoyl phosphate + CoA (R00921, EC 2.3.1.8). Catalysed by phosphate acetyltransferase: pta (HW532_01510).
  Thiamin diphosphate + 2-Oxobutanoate => 2-(alpha-Hydroxypropyl)thiamine diphosphate. 2-Oxobutanoate + Thiamin diphosphate <=> 2-(alpha-Hydroxypropyl)thiamine diphosphate + CO2 (R10996, EC 1.2.4.4). Catalysed by 2-oxoisovalerate dehydrogenase E1 component subunit alpha: pdhA (HW532_09285); 2-oxoisovalerate dehydrogenase E1 component subunit beta: HW532_09290; 2-oxoisovalerate dehydrogenase E1 component: HW532_06905.
  2-(alpha-Hydroxypropyl)thiamine diphosphate + Enzyme N6-(lipoyl)lysine <=> Enzyme N6-(S-propyldihydrolipoyl)lysine + Thiamin diphosphate (R10997, EC 1.2.4.4). Catalysed by 2-oxoisovalerate dehydrogenase E1 component subunit alpha: pdhA; 2-oxoisovalerate dehydrogenase E1 component subunit beta: HW532_09290; 2-oxoisovalerate dehydrogenase E1 component: HW532_06905.
  Enzyme N6-(S-propyldihydrolipoyl)lysine => Enzyme N6-(dihydrolipoyl)lysine + Propanoyl-CoA. Propanoyl-CoA + Enzyme N6-(dihydrolipoyl)lysine <=> CoA + Enzyme N6-(S-propyldihydrolipoyl)lysine (R10998, EC 2.3.1.168). Catalysed by 2-oxoisovalerate dehydrogenase E2 component (dihydrolipoyl transacylase): HW532_09295.
  Enzyme N6-(dihydrolipoyl)lysine => Enzyme N6-(lipoyl)lysine. Enzyme N6-(dihydrolipoyl)lysine + NAD+ <=> Enzyme N6-(lipoyl)lysine + NADH + H+ (R07618, EC 1.8.1.4). Catalysed by dihydrolipoyl dehydrogenase: lpdA (HW532_01885), HW532_07695.
  Propenoyl-CoA => Propanoyl-CoA. Propanoyl-CoA + NADP+ <=> Propenoyl-CoA + NADPH + H+ (R00919, EC 1.3.1.-). Catalysed by acrylyl-CoA reductase (NADPH): HW532_04795, HW532_09925.
  3-Oxopropanoate <=> beta-Alanine. L-Alanine + 3-Oxopropanoate <=> Pyruvate + beta-Alanine (R00907, EC 2.6.1.18). Catalysed by beta-alanine--pyruvate transaminase: HW532_02950, HW532_05210.
  Acetyl-CoA => Malonyl-CoA. ATP + Acetyl-CoA + HCO3- <=> ADP + Orthophosphate + Malonyl-CoA (R00742, EC 6.4.1.2). Catalysed by acetyl-CoA carboxylase, biotin carboxylase subunit: accC (HW532_19780); acetyl-CoA carboxylase carboxyl transferase subunit alpha: HW532_06720; acetyl-CoA carboxylase carboxyl transferase subunit beta: HW532_07505; acetyl-CoA carboxylase biotin carboxyl carrier protein: HW532_19785.
  Malonyl-CoA => Acetyl-CoA. Malonyl-CoA <=> Acetyl-CoA + CO2 (R00233, EC 4.1.1.9). Catalysed by malonyl-CoA decarboxylase: HW532_14955.
  (S)-Methylmalonate semialdehyde => Propanoyl-CoA. (S)-Methylmalonate semialdehyde + CoA + NAD+ <=> Propanoyl-CoA + CO2 + NADH + H+ (R00935, EC 1.2.1.27). Catalysed by malonate-semialdehyde dehydrogenase (acetylating) / methylmalonate-semialdehyde dehydrogenase: HW532_07730, HW532_09040.
  Succinate <=> Succinyl-CoA. ATP + Succinate + CoA <=> ADP + Orthophosphate + Succinyl-CoA (R00405, EC 6.2.1.5). Catalysed by succinyl-CoA synthetase alpha subunit: sucD (HW532_07710); succinyl-CoA synthetase beta subunit: sucC (HW532_07715).

Other genes on the map:
  HW532_06955: aspartate aminotransferase family protein [K29020; EC 5.1.1.15]

The pathway described above: Propanoate metabolism - Kaustia mangrovi
KEGG pathway kmn00640
Class: Metabolism > Carbohydrate metabolism

Modules complete in this genome:
  Propanoyl-CoA metabolism, propanoyl-CoA => succinyl-CoA (M00741)
